Organism: Antarctobacter heliothermus. Proteins placed by automatic annotation (unreviewed entries).

Member: tRNA (guanine(46)-N(7))-methyltransferase (EC 2.1.1.33). Genes: trmB (ANTHELSMS3_01884, A0A222E327)
  guanosine(46) in tRNA + S-adenosyl-L-methionine = N(7)-methylguanosine(46) in tRNA + S-adenosyl-L-homocysteine [RHEA:42708]

Pathway: N(7)-methylguanine-tRNA biosynthesis (trna modification) in Antarctobacter heliothermus.
